Organism: Oropetium thomaeum
Source: MapMan bin assignment (PLAZA 5.0)

Control (92):
Ot_Chr10_g18126, Ot_Chr10_g25544, Ot_Chr10_gn30243, Ot_Chr10_gn30333, Ot_Chr10_gn30352, Ot_Chr1_g02681, Ot_Chr1_g02912, Ot_Chr1_g04152, Ot_Chr1_g04281, Ot_Chr1_g04302, Ot_Chr1_g11100, Ot_Chr1_g11102, Ot_Chr1_g11375, Ot_Chr1_g14231, Ot_Chr1_g14276, Ot_Chr1_g18359, Ot_Chr1_g20061, Ot_Chr1_g20189, Ot_Chr1_g22032, Ot_Chr1_gn31202, Ot_Chr1_gn31393, Ot_Chr1_gn31394, Ot_Chr1_gn31407, Ot_Chr2_g05639, Ot_Chr2_g05668,
Ot_Chr2_g05971, Ot_Chr2_g06211, Ot_Chr2_g06470, Ot_Chr2_g06565, Ot_Chr2_g06756, Ot_Chr2_g10910, Ot_Chr2_g15695, Ot_Chr2_g15961, Ot_Chr2_g16354, Ot_Chr2_g17150, Ot_Chr2_g22114, Ot_Chr2_g24260, Ot_Chr2_gn32043, Ot_Chr3_g07386, Ot_Chr3_g09735, Ot_Chr3_g11606, Ot_Chr3_g11902, Ot_Chr3_g12592, Ot_Chr3_g17775, Ot_Chr3_g17997, Ot_Chr3_g18622, Ot_Chr3_g22256, Ot_Chr3_g23952, Ot_Chr3_gn34275, Ot_Chr3_gn34700,
Ot_Chr3_gn34744, Ot_Chr4_g00006, Ot_Chr4_g00066, Ot_Chr4_g00107, Ot_Chr4_g00431, Ot_Chr4_g00461, Ot_Chr4_g00560, Ot_Chr4_g00642, Ot_Chr4_g07493, Ot_Chr4_g08418, Ot_Chr4_g08463, Ot_Chr4_g08483, Ot_Chr4_g19742, Ot_Chr4_g21323, Ot_Chr4_g21382, Ot_Chr4_g23695, Ot_Chr4_gn35299, Ot_Chr5_g03011, Ot_Chr5_g03273, Ot_Chr5_g03408, Ot_Chr5_g05156, Ot_Chr5_g05187, Ot_Chr5_g05204, Ot_Chr5_gn36386, Ot_Chr6_g01387,
Ot_Chr6_g01772, Ot_Chr6_g08647, Ot_Chr6_g11957, Ot_Chr6_g12310, Ot_Chr6_g23835, Ot_Chr6_g26308, Ot_Chr6_gn36962, Ot_Chr7_g10138, Ot_Chr7_g10542, Ot_Chr7_gn38049, Ot_Chr9_g14640, Ot_Chr9_g14747, Ot_Chr9_g14807, Ot_Chr9_g20379, Ot_Chr9_gn39356, Ot_Un117_gn40007, Ot_Un55_gn41011

DNA replication (78):
Ot_Chr10_g21868, Ot_Chr10_g24090, Ot_Chr1_g04293, Ot_Chr1_g04380, Ot_Chr1_g04387, Ot_Chr1_g04420, Ot_Chr1_g04513, Ot_Chr1_g09330, Ot_Chr1_g11084, Ot_Chr1_g11269, Ot_Chr1_g18301, Ot_Chr1_g19149, Ot_Chr1_g19345, Ot_Chr1_g19994, Ot_Chr1_g20983, Ot_Chr1_gn30537, Ot_Chr1_gn30670, Ot_Chr1_gn30982, Ot_Chr1_gn31481, Ot_Chr1_gn31583, Ot_Chr2_g05486, Ot_Chr2_g05953, Ot_Chr2_g06336, Ot_Chr2_g06527, Ot_Chr2_g06655,
Ot_Chr2_g10633, Ot_Chr2_g10812, Ot_Chr2_g16224, Ot_Chr2_g17284, Ot_Chr2_g17489, Ot_Chr2_g25268, Ot_Chr2_gn32523, Ot_Chr2_gn32627, Ot_Chr2_gn32784, Ot_Chr3_g06914, Ot_Chr3_g07202, Ot_Chr3_g09744, Ot_Chr3_g10076, Ot_Chr3_g11570, Ot_Chr3_g12910, Ot_Chr3_g25057, Ot_Chr3_g27873, Ot_Chr3_gn33906, Ot_Chr3_gn34179, Ot_Chr3_gn34271, Ot_Chr3_gn34722, Ot_Chr4_g00308, Ot_Chr4_g00857, Ot_Chr4_g00960, Ot_Chr4_g01134,
Ot_Chr4_g07636, Ot_Chr4_g07828, Ot_Chr4_g19653, Ot_Chr4_g22609, Ot_Chr4_gn35568, Ot_Chr5_g03288, Ot_Chr5_g03692, Ot_Chr5_g04034, Ot_Chr5_g04856, Ot_Chr5_g04916, Ot_Chr5_g15474, Ot_Chr5_g15501, Ot_Chr5_gn35939, Ot_Chr5_gn35940, Ot_Chr5_gn36398, Ot_Chr6_g02086, Ot_Chr6_g08801, Ot_Chr6_g22732, Ot_Chr6_g22780, Ot_Chr7_g09494, Ot_Chr7_g10136, Ot_Chr7_g10475, Ot_Chr7_g23048, Ot_Chr9_g13819, Ot_Chr9_g20435,
Ot_Chr9_g23197, Ot_Chr9_g23387, Ot_Chr9_gn39623

Mitosis and meiosis (156):
Ot_Chr10_gn30230 Ot_Chr3_gn33544 Ot_Chr2_g16333 Ot_Chr6_g12010 Ot_Chr4_g25142 Ot_Chr3_g12915 Ot_Chr3_g13121 Ot_Chr1_gn31583 Ot_Chr6_g02086 Ot_Chr3_gn33834 Ot_Chr3_gn34248 Ot_Chr1_g09260 Ot_Chr1_gn30982 Ot_Chr2_g17402 Ot_Chr6_g01582 Ot_Chr5_gn36398 Ot_Chr7_gn37812 Ot_Chr2_gn32460 Ot_Un145_gn40225 Ot_Un198_gn40746 Ot_Chr9_g25487 Ot_Chr4_gn35568 Ot_Chr10_g16993 Ot_Chr6_g01810 Ot_Chr4_g26810
Ot_Chr7_g13424 Ot_Un60_gn41064 Ot_Chr10_g26149 Ot_Chr2_g24798 Ot_Chr7_g13430 Ot_Chr2_gn32907 Ot_Chr1_gn30843 Ot_Chr2_g15627 Ot_Chr1_g04510 Ot_Chr3_g22290 Ot_Chr6_g01878 Ot_Chr7_g13279 Ot_Chr1_g18466 Ot_Chr7_gn37884 Ot_Chr10_gn30281 Ot_Chr6_g08898 Ot_Chr2_g16224 Ot_Chr4_g24857 Ot_Chr3_g10078 Ot_Chr5_gn36505 Ot_Chr7_g04779 Ot_Chr5_gn36202 Ot_Chr5_g02928 Ot_Chr2_g16108 Ot_Chr6_g20732
Ot_Chr7_g10313 Ot_Chr6_g11942 Ot_Chr10_g18204 Ot_Chr2_g23412 Ot_Chr7_g24454 Ot_Chr4_g00769 Ot_Chr4_g00034 Ot_Chr4_g00140 Ot_Chr1_gn31646 Ot_Chr1_gn30590 Ot_Chr1_g18295 Ot_Chr1_g24944 Ot_Chr2_g17445 Ot_Chr2_g06533 Ot_Chr9_g14511 Ot_Chr1_g02745 Ot_Chr2_g25275 Ot_Chr2_g22084 Ot_Chr9_g13849 Ot_Chr1_g19961 Ot_Chr3_gn34441 Ot_Chr6_gn36852 Ot_Chr2_g06634 Ot_Chr1_gn30537 Ot_Chr1_g09358
Ot_Chr4_g07593 Ot_Chr4_g24849 Ot_Chr4_g01311 Ot_Chr9_g23142 Ot_Chr10_g21921 Ot_Chr1_g21253 Ot_Chr3_g09744 Ot_Chr5_gn36397 Ot_Chr3_g19528 Ot_Chr1_g11223 Ot_Chr2_g06459 Ot_Chr3_g07191 Ot_Chr1_g14342 Ot_Chr4_g07631 Ot_Chr3_g13043 Ot_Chr1_g14314 Ot_Un89_g13624 Ot_Chr1_gn31481 Ot_Chr9_g23291 Ot_Chr1_gn30691 Ot_Chr1_g02613 Ot_Chr4_g24862 Ot_Chr4_g26678 Ot_Chr1_g11242 Ot_Chr2_gn32328
Ot_Chr2_g17389 Ot_Chr5_g03438 Ot_Chr6_g20786 Ot_Chr5_g03757 Ot_Chr7_g22008 Ot_Chr3_g26872 Ot_Chr1_g02769 Ot_Chr4_gn35477 Ot_Chr4_g00174 Ot_Chr9_gn39444 Ot_Chr4_g08064 Ot_Un145_g15306 Ot_Chr1_g19339 Ot_Chr3_g09932 Ot_Chr5_g03769 Ot_Chr6_g22792 Ot_Chr2_g05588 Ot_Chr2_gn32326 Ot_Chr6_g08782 Ot_Chr10_gn30287 Ot_Chr5_g03425 Ot_Chr5_g02988 Ot_Chr1_g02875 Ot_Chr7_gn38155 Ot_Chr3_g19586
Ot_Chr5_g03706 Ot_Chr1_gn31761 Ot_Chr10_g26650 Ot_Chr3_g11605 Ot_Chr7_g22000 Ot_Chr4_gn35402 Ot_Chr6_g08754 Ot_Chr1_g20056 Ot_Chr7_g13475 Ot_Chr4_g23681 Ot_Chr4_g08317 Ot_Chr3_g19486 Ot_Chr6_g08901 Ot_Chr2_g17428 Ot_Chr3_g09637 Ot_Chr1_gn31252 Ot_Chr1_g04349 Ot_Chr5_g05367 Ot_Chr7_gn38053 Ot_Chr4_g07990 Ot_Chr3_g25021 Ot_Chr4_g00054 Ot_Chr4_g00634 Ot_Chr3_gn33893 Ot_Chr4_g08466
Ot_Chr7_g27603 Ot_Chr6_gn37319 Ot_Chr6_g22767 Ot_Chr4_g08176 Ot_Chr2_g24243 Ot_Chr10_g26129

Cytokinesis (93):
Ot_Chr1_g11215 Ot_Chr6_g02082 Ot_Chr5_g03983 Ot_Chr5_gn36246 Ot_Chr1_g18903 Ot_Chr4_g00192 Ot_Chr2_gn33083 Ot_Chr4_g08192 Ot_Un111_gn39993 Ot_Chr3_g11533 Ot_Chr2_gn32242 Ot_Un1_g16383 Ot_Chr1_g27397 Ot_Chr5_gn36179 Ot_Chr5_g05267 Ot_Chr6_g01778 Ot_Chr1_gn30567 Ot_Chr7_g23115 Ot_Chr3_g11571 Ot_Chr3_g07366 Ot_Chr3_g09722 Ot_Chr4_g00182 Ot_Chr6_g02045 Ot_Chr9_gn39675 Ot_Chr5_g03946
Ot_Chr2_gn32839 Ot_Chr7_g22542 Ot_Chr10_gn30270 Ot_Chr1_g09349 Ot_Chr6_g12138 Ot_Chr10_g24975 Ot_Chr4_gn35037 Ot_Chr5_g15331 Ot_Chr4_gn34992 Ot_Chr1_gn30687 Ot_Chr10_g26037 Ot_Chr6_g12056 Ot_Chr7_g10415 Ot_Chr2_gn32403 Ot_Chr3_g18675 Ot_Chr6_g01693 Ot_Chr1_g11122 Ot_Chr7_g24429 Ot_Chr10_g18130 Ot_Chr4_g08003 Ot_Chr5_gn36010 Ot_Chr4_g07771 Ot_Chr4_g07487 Ot_Chr9_g02299 Ot_Chr1_gn30994
Ot_Chr1_g11134 Ot_Chr7_g16766 Ot_Chr3_g07071 Ot_Chr2_gn32201 Ot_Chr1_g04636 Ot_Chr4_g01362 Ot_Chr3_g12423 Ot_Chr7_g21949 Ot_Un141_g04592 Ot_Chr3_g19591 Ot_Chr5_gn36501 Ot_Chr10_g17021 Ot_Chr1_g02820 Ot_Chr10_gn30353 Ot_Chr2_g22226 Ot_Chr10_gn30102 Ot_Chr6_gn37223 Ot_Chr4_g07905 Ot_Chr6_g01845 Ot_Chr2_g06740 Ot_Chr3_g11562 Ot_Chr3_gn34527 Ot_Chr7_g22517 Ot_Chr4_gn35104 Ot_Chr9_gn39576
Ot_Chr4_g07579 Ot_Chr3_g17826 Ot_Chr6_g02020 Ot_Chr1_g19098 Ot_Chr5_gn36458 Ot_Chr3_g12642 Ot_Chr6_gn36718 Ot_Chr2_g05974 Ot_Chr2_g10854 Ot_Chr1_g21697 Ot_Chr5_g02927 Ot_Chr10_gn30076 Ot_Chr4_g08273 Ot_Chr3_g12717 Ot_Chr4_gn35071 Ot_Chr5_g04093 Ot_Chr4_g01262 Ot_Chr2_g17572

Organellar DNA replication (27):
Ot_Chr3_g11812, Ot_Chr6_g01825, Ot_Chr10_g24966, Ot_Chr3_g09648, Ot_Chr3_g09939, Ot_Chr4_g00612, Ot_Chr10_g24995, Ot_Chr3_g12963, Ot_Chr3_g13104, Ot_Chr2_gn32431, Ot_Chr6_g12054, Ot_Chr4_g08382, Ot_Chr2_g24210, Ot_Chr4_g08415, Ot_Chr4_gn35462, Ot_Chr3_g12671, Ot_Chr2_g15620, Ot_Chr5_g03491, Ot_Chr1_g14389, Ot_Chr9_gn39563, Ot_Chr4_g08472, Ot_Chr3_g09653, Ot_Chr10_g17053, Ot_Chr1_g19268, Ot_Chr6_g02006,
Ot_Chr3_g12944, Ot_Chr3_g09925

Organelle division (32):
Ot_Chr7_g10131, Ot_Chr9_g14525, Ot_Chr6_g01495, Ot_Chr7_g23038, Ot_Chr10_g25573, Ot_Chr7_gn37854, Ot_Chr4_g27125, Ot_Chr5_g05240, Ot_Chr3_g17838, Ot_Chr3_g09024, Ot_Chr4_g21375, Ot_Chr1_gn31409, Ot_Chr10_g16871, Ot_Chr1_g26414, Ot_Chr2_g10803, Ot_Chr6_gn36702, Ot_Chr5_g05201, Ot_Chr3_gn34186, Ot_Chr6_g08660, Ot_Chr1_g19088, Ot_Chr3_g17909, Ot_Chr2_g06437, Ot_Chr4_g01075, Ot_Chr5_g04956, Ot_Chr6_g01986,
Ot_Chr2_g17644, Ot_Chr6_g02068, Ot_Chr6_g12214, Ot_Chr1_g11365, Ot_Chr4_g07435, Ot_Chr3_gn33772, Ot_Chr1_g22050

Germline development (17):
Ot_Chr3_gn33886, Ot_Chr2_g10699, Ot_Chr3_g18602, Ot_Chr6_g12296, Ot_Chr2_g10866, Ot_Chr1_g09227, Ot_Chr7_g10275, Ot_Chr6_g26300, Ot_Chr2_gn33043, Ot_Chr2_g06769, Ot_Chr2_g15903, Ot_Chr4_g07811, Ot_Chr4_g01033, Ot_Chr5_g03602, Ot_Chr2_g17263, Ot_Chr9_g14777, Ot_Chr2_gn32161

MapMan bin: Cell cycle organisation
Identifier: 13
Child terms with annotated genes: Cell cycle organisation > cell cycle control (92); Cell cycle organisation > DNA replication (78); Cell cycle organisation > mitosis and meiosis (156); Cell cycle organisation > cytokinesis (93); Cell cycle organisation > organellar DNA replication (27); Cell cycle organisation > organelle division (32); Cell cycle organisation > germline development (17)
